Lipoprotein biosynthesis (diacylglyceryl transfer) in Leucobacter luti

Class: Protein modification. Proteins placed by automatic annotation (unreviewed entries).

Member: phosphatidylglycerol--prolipoprotein diacylglyceryl transferase (EC 2.5.1.145). Genes: lgt (EV139_2882, A0A4Q7TN49), lgt (EDF62_1868, A0A4R6S1X5)
  L-cysteinyl-[prolipoprotein] + a 1,2-diacyl-sn-glycero-3-phospho-(1'-sn-glycerol) = an S-1,2-diacyl-sn-glyceryl-L-cysteinyl-[prolipoprotein] + sn-glycerol 1-phosphate + H(+) [RHEA:56712]
